MapMan bin: RNA biosynthesis > organelle machinery > RNA polymerase activities > plastid-encoded RNA polymerase (PEP) complex > regulatory co-factor components > component TAC13
Species: Solanum tuberosum
Database: MapMan bin assignment (PLAZA 5.0)
Identifier: 15.6.1.2.3.4
Parent bin: RNA biosynthesis > organelle machinery > RNA polymerase activities > plastid-encoded RNA polymerase (PEP) complex > regulatory co-factor components

Genes assigned to this bin (1):
- LOC102589296 (uncharacterized LOC102589296)
